Cysteine and methionine metabolism - Campylobacter avium
KEGG pathway cavi00270
Organism: Campylobacter avium (Prokaryotes > Bacteria > Campylobacterota > Campylobacter)
Projected from a reference pathway through KEGG orthologs, so not all of it need apply to this organism.
Class: Metabolism > Amino acid metabolism

[Cysteine biosynthesis, serine => cysteine (module M00021, complete in this genome)]
(1) L-Serine <=> O-Acetyl-L-serine. L-Serine + Acetyl-CoA <=> O-Acetyl-L-serine + CoA (R00586, EC 2.3.1.30). Catalysed by serine O-acetyltransferase: cysE (CAV_1053).
(2) O-Acetyl-L-serine + Hydrogen sulfide => L-Cysteine. O-Acetyl-L-serine + Hydrogen sulfide <=> L-Cysteine + Acetate (R00897, EC 2.5.1.47). Catalysed by cysteine synthase: cysK (CAV_0372).

[Methionine biosynthesis, aspartate => homoserine => methionine (module M00017, partly present)]
(1) L-Aspartate => 4-Phospho-L-aspartate. ATP + L-Aspartate <=> ADP + 4-Phospho-L-aspartate (R00480, EC 2.7.2.4). Catalysed by aspartate kinase: lysC (CAV_0722).
(2) 4-Phospho-L-aspartate => L-Aspartate 4-semialdehyde. L-Aspartate 4-semialdehyde + Orthophosphate + NADP+ <=> 4-Phospho-L-aspartate + NADPH + H+ (R02291, EC 1.2.1.11). Catalysed by aspartate-semialdehyde dehydrogenase: asd (CAV_0402).
(3) L-Aspartate 4-semialdehyde <=> L-Homoserine. L-Homoserine + NAD+ <=> L-Aspartate 4-semialdehyde + NADH + H+ (R01773, EC 1.1.1.3). Catalysed by homoserine dehydrogenase: hom (CAV_1552). Alternatively: L-Homoserine + NADP+ <=> L-Aspartate 4-semialdehyde + NADPH + H+ (R01775, EC 1.1.1.3). Catalysed by homoserine dehydrogenase: hom.
(4) L-Homoserine <=> O-Succinyl-L-homoserine. Succinyl-CoA + L-Homoserine <=> CoA + O-Succinyl-L-homoserine (R01777, EC 2.3.1.46). Catalysed by homoserine O-succinyltransferase/O-acetyltransferase: metA (CAV_1716).
(5) O-Succinyl-L-homoserine => L-Cystathionine. Reaction R03260. No gene is listed for this step.
(6) From the product of step 3: L-Homoserine => O-Phospho-L-homoserine. ATP + L-Homoserine <=> ADP + O-Phospho-L-homoserine (R01771, EC 2.7.1.39). Catalysed by homoserine kinase: thrB (CAV_0132).
(7) O-Phospho-L-homoserine => L-Cystathionine. Reaction R13363. No gene is listed for this step.
(8) L-Cystathionine => L-Homocysteine. L-Cystathionine + H2O <=> L-Homocysteine + Ammonia + Pyruvate (R01286, EC 4.4.1.13). Catalysed by cysteine-S-conjugate beta-lyase: metC (CAV_1057); cysteine-S-conjugate beta-lyase: CAV_1286.
(9) L-Homocysteine => L-Methionine. 5-Methyltetrahydropteroyltri-L-glutamate + L-Homocysteine <=> Tetrahydropteroyltri-L-glutamate + L-Methionine (R04405, EC 2.1.1.14). Catalysed by 5-methyltetrahydropteroyltriglutamate--homocysteine methyltransferase: metE (CAV_1083).

[Further reactions]
- L-Methionine => S-Adenosyl-L-methionine. Orthophosphate + Diphosphate + S-Adenosyl-L-methionine <=> ATP + L-Methionine + H2O (R00177, EC 2.5.1.6). Catalysed by S-adenosylmethionine synthetase: metK (CAV_1028).
- 5'-Methylthioadenosine => 5-Methylthio-D-ribose. 5'-Methylthioadenosine + H2O <=> Adenine + 5-Methylthio-D-ribose (R01401, EC 3.2.2.9). Catalysed by adenosylhomocysteine/aminodeoxyfutalosine nucleosidase: pfs (CAV_1339).
- 5'-Methylthioadenosine => S-Methyl-5-thio-D-ribose 1-phosphate. 5'-Methylthioadenosine + Orthophosphate <=> Adenine + S-Methyl-5-thio-D-ribose 1-phosphate (R01402, EC 2.4.2.28). Catalysed by purine-nucleoside/S-methyl-5'-thioadenosine phosphorylase / adenosine deaminase: CAV_0266.
- S-Adenosyl-L-homocysteine => S-Ribosyl-L-homocysteine. S-Adenosyl-L-homocysteine + H2O <=> S-Ribosyl-L-homocysteine + Adenine (R00194, EC 3.2.2.9). Catalysed by adenosylhomocysteine/aminodeoxyfutalosine nucleosidase: pfs.
- S-Ribosyl-L-homocysteine => L-Homocysteine. S-Ribosyl-L-homocysteine <=> (S)-4,5-Dihydroxypentane-2,3-dione + L-Homocysteine (R01291, EC 4.4.1.21). Catalysed by S-ribosylhomocysteine lyase: luxS (CAV_1725).
- Methanethiol => L-Methionine. O-Acetyl-L-homoserine + Methanethiol <=> L-Methionine + Acetate (R00651, EC 2.5.1.49). Catalysed by O-acetylhomoserine (thiol)-lyase: metY (CAV_1717).
- L-Homoserine => O-Acetyl-L-homoserine. Acetyl-CoA + L-Homoserine <=> CoA + O-Acetyl-L-homoserine (R01776, EC 2.3.1.31). Catalysed by homoserine O-succinyltransferase/O-acetyltransferase: metA.
- O-Acetyl-L-homoserine => L-Homocysteine. O-Acetyl-L-homoserine + Hydrogen sulfide <=> L-Homocysteine + Acetate (R01287, EC 2.5.1.49). Catalysed by O-acetylhomoserine (thiol)-lyase: metY.
- O-Acetyl-L-homoserine => L-Homocysteine. O-Acetyl-L-homoserine + Thiosulfate + Thioredoxin + H+ <=> L-Homocysteine + Sulfite + Thioredoxin disulfide + Acetate (R02026). Catalysed by O-acetylhomoserine (thiol)-lyase: metY.
- 2-Oxobutanoate <=> (S)-2-Aminobutanoate. (S)-2-Aminobutanoate + 2-Oxoglutarate <=> 2-Oxobutanoate + L-Glutamate (R10991, EC 2.6.1.42). Catalysed by branched-chain amino acid aminotransferase: ilvE (CAV_1628).
- L-Cysteine <=> Pyruvate. L-Cysteine + H2O <=> Hydrogen sulfide + Pyruvate + Ammonia (R00782, EC 4.4.1.13). Catalysed by cysteine-S-conjugate beta-lyase: metC; cysteine-S-conjugate beta-lyase: CAV_1286.
- 3-Sulfino-L-alanine => 3-Sulfinylpyruvate. 3-Sulfino-L-alanine + 2-Oxoglutarate <=> 3-Sulfinylpyruvate + L-Glutamate (R02619, EC 2.6.1.1). Catalysed by aspartate aminotransferase: aspB (CAV_1054).
- L-Cysteine <=> Mercaptopyruvate. L-Cysteine + 2-Oxoglutarate <=> Mercaptopyruvate + Glutamate (R00896, EC 2.6.1.1). Catalysed by aspartate aminotransferase: aspB.
- L-Cysteate <=> 3-Sulfopyruvate. L-Cysteate + 2-Oxoglutarate <=> 3-Sulfopyruvate + L-Glutamate (R02433, EC 2.6.1.1). Catalysed by aspartate aminotransferase: aspB.
- L-Cystine => Thiocysteine. L-Cystine + H2O <=> Pyruvate + Ammonia + Thiocysteine (R02408, EC 4.4.1.13). Catalysed by cysteine-S-conjugate beta-lyase: metC; cysteine-S-conjugate beta-lyase: CAV_1286.
- L-Serine => Dehydroalanine. L-Serine <=> Dehydroalanine + H2O (R00590, EC 4.3.1.17). Catalysed by L-serine dehydratase: sdaA (CAV_0045).
- O-Phospho-L-serine <=> 3-Phosphonooxypyruvate. O-Phospho-L-serine + 2-Oxoglutarate <=> 3-Phosphonooxypyruvate + L-Glutamate (R04173, EC 2.6.1.52). Catalysed by phosphoserine aminotransferase: serC (CAV_0185).
- 3-Phosphonooxypyruvate <=> 3-Phospho-D-glycerate. 3-Phospho-D-glycerate + NAD+ <=> 3-Phosphonooxypyruvate + NADH + H+ (R01513, EC 1.1.1.95). Catalysed by D-3-phosphoglycerate dehydrogenase / 2-oxoglutarate reductase: serA (CAV_0801).
- O-Phospho-L-serine => L-Cysteine. O-Phospho-L-serine + Hydrogen sulfide <=> L-Cysteine + Orthophosphate (R07274, EC 2.5.1.47). Catalysed by cysteine synthase: cysK.
- (2R)-3-Sulfolactate <=> 3-Sulfopyruvate. (2R)-3-Sulfolactate + NAD+ <=> 3-Sulfopyruvate + NADH + H+ (R07136, EC 1.1.1.37). Catalysed by malate dehydrogenase: mdh (CAV_1135).

[Modules complete in this genome]
- Cysteine biosynthesis, serine => cysteine (M00021)
